Chloroalkane and chloroalkene degradation - Aeromonas sanarellii
KEGG pathway asaa00625
Organism: Aeromonas sanarellii (Prokaryotes > Bacteria > other Gammaproteobacteria > Aeromonas)
The steps and any description are KEGG's general ones. This genome's genes are matched to them by orthology.
Class: Metabolism > Xenobiotics biodegradation and metabolism

Reactions:
trans-3-Chloro-2-propene-1-ol => trans-3-Chloroallyl aldehyde. trans-3-Chloro-2-propene-1-ol + NAD+ <=> trans-3-Chloroallyl aldehyde + NADH + H+ (R05233, EC 1.1.1.1). Catalysed by S-(hydroxymethyl)glutathione dehydrogenase / alcohol dehydrogenase: KXJ75_00780; acetaldehyde dehydrogenase / alcohol dehydrogenase: adhE (KXJ75_09270).
cis-3-Chloro-2-propene-1-ol => cis-3-Chloroallyl aldehyde. cis-3-Chloro-2-propene-1-ol + NAD+ <=> cis-3-Chloroallyl aldehyde + NADH + H+ (R05234, EC 1.1.1.1). Catalysed by S-(hydroxymethyl)glutathione dehydrogenase / alcohol dehydrogenase: KXJ75_00780; acetaldehyde dehydrogenase / alcohol dehydrogenase: adhE.
